Homologous recombination - Legionella pneumophila Corby
KEGG pathway lpc03440
Organism: Legionella pneumophila Corby (Prokaryotes > Bacteria > other Gammaproteobacteria > Legionella)
The steps and any description are KEGG's general ones. This genome's genes are matched to them by orthology.
Class: Genetic Information Processing > Replication and repair

Homologous recombination (HR) is essential for the accurate repair of DNA double-strand breaks (DSBs), potentially lethal lesions. HR takes place in the late S-G2 phase of the cell cycle and involves the generation of a single-stranded region of DNA, followed by strand invasion, formation of a Holliday junction, DNA synthesis using the intact strand as a template, branch migration and resolution. It is investigated that RecA/Rad51 family proteins play a central role. The breast cancer susceptibility protein Brca2 and the RecQ helicase BLM (Bloom syndrome mutated) are tumor suppressors that maintain genome integrity, at least in part, through HR.

## Genes
- recJ (LPC_0876): single stranded DNA specific exonuclease RecJ [K07462; EC 3.1.-.-]
- LPC_2310: single strand DNA binding protein [K03111]
- ssb (LPC_2988): Single-strand binding protein (SSB) (Helix-destabilizing protein) [K03111]
- recF (LPC_0003): DNA recombination and repair protein ATPase RecF [K03629]
- recO (LPC_2346): DNA repair protein RecO [K03584]
- recR (LPC_3039): recombinational DNA repair protein RecR [K06187]
- recA (LPC_1245): RecA bacterial DNA recombination protein [K03553]
- polA (LPC_0118): DNA polymerase I [K02335; EC 2.7.7.7]
- ruvA (LPC_0713): Holliday junction DNA helicase RuvA [K03550]
- ruvB (LPC_1000): Holliday junction DNA helicase RuvB [K03551; EC 5.6.2.4]
- ruvC (LPC_0712): crossover junction endodeoxyribonuclease RuvC [K01159; EC 3.1.21.10]
- recG (LPC_1518): ATP dependent DNA helicase RecG [K03655; EC 5.6.2.4]
- dnaE (LPC_2325): DNA polymerase III, alpha subunit [K02337; EC 2.7.7.7]
- dnaN (LPC_0002): DNA polymerase III beta chain [K02338; EC 2.7.7.7]
- dnaZX (LPC_3037): DNA polymerase III subunits gamma and tau [K02343; EC 2.7.7.7]
- holA (LPC_0762): DNA polymerase III, delta subunit [K02340; EC 2.7.7.7]
- holB (LPC_0816): DNA polymerase III, delta prime subunit [K02341; EC 2.7.7.7]
- dnaQ (LPC_0800): DNA polymerase III, epsilon subunit [K02342; EC 2.7.7.7]
- holC (LPC_0509): DNA polymerase III, chi subunit [K02339; EC 2.7.7.7]
- priA (LPC_3151): Primosomal protein N' (replication factor Y) [K04066; EC 5.6.2.4]
